Organism: Nitrosomonas aestuarii. Proteins placed by automatic annotation (unreviewed entries).

Member: preQ1 synthase (EC 1.7.1.13). Genes: queF (SAMN05216302_100474, A0A1I3YPU7)
  7-aminomethyl-7-carbaguanine + 2 NADP(+) = 7-cyano-7-carbaguanine + 2 NADPH + 3 H(+) [RHEA:13409]
Member: tRNA-guanosine(34) preQ1 transglycosylase (EC 2.4.2.29). Genes: tgt (SAMN05216302_101487, A0A1I4C4C3)
  7-aminomethyl-7-carbaguanine + guanosine(34) in tRNA = 7-aminomethyl-7-carbaguanosine(34) in tRNA + guanine [RHEA:24104]
Member: S-adenosylmethionine:tRNA ribosyltransferase-isomerase (EC 2.4.99.17). Genes: queA (SAMN05216302_101486, A0A1I4C650)
  7-aminomethyl-7-carbaguanosine(34) in tRNA + S-adenosyl-L-methionine = epoxyqueuosine(34) in tRNA + adenine + L-methionine + 2 H(+) [RHEA:32155]
Member: epoxyqueuosine reductase (EC 1.17.99.6). Genes: queG (SAMN05216302_101749, A0A1I4CV65)
  epoxyqueuosine(34) in tRNA + AH2 = queuosine(34) in tRNA + A + H2O [RHEA:32159]

Pathway: tRNA-queuosine biosynthesis (trna modification) in Nitrosomonas aestuarii.
